Organism: Mucilaginibacter conchicola. Proteins placed by automatic annotation (unreviewed entries).

Other members. Genes: treZ (D0C36_00680, A0A372NX40)

Pathway: trehalose biosynthesis (glycan biosynthesis) in Mucilaginibacter conchicola.
